# Degradation of flavonoids - Flavobacterium ammonificans
KEGG pathway fao00946
Organism: Flavobacterium ammonificans (Prokaryotes > Bacteria > Bacteroidota > Flavobacterium)
Derived from the reference map by orthology, which does not show that the pathway is active here.
Class: Metabolism > Biosynthesis of other secondary metabolites

Reactions:
Daidzin => Daidzein. Daidzin + H2O <=> Daidzein + beta-D-Glucose (R13051, EC 3.2.1.21). Catalysed by beta-glucosidase: SHINM13_06650, SHINM13_09610.
Genistin => Genistein. Genistin + H2O <=> Genistein + beta-D-Glucose (R13052, EC 3.2.1.21). Catalysed by beta-glucosidase: SHINM13_06650, SHINM13_09610.
Isoquercitrin => Quercetin. Isoquercitrin + H2O <=> Quercetin + beta-D-Glucose (R13065, EC 3.2.1.21). Catalysed by beta-glucosidase: SHINM13_06650, SHINM13_09610.
Naringenin 7-O-beta-D-glucoside => Naringenin. Naringenin 7-O-beta-D-glucoside + H2O <=> Naringenin + beta-D-Glucose (R13081, EC 3.2.1.21). Catalysed by beta-glucosidase: SHINM13_06650, SHINM13_09610.
